# Coenzyme metabolism > iron-sulfur cluster assembly machinery > plastidial SUF system > transfer phase > redox-dependent regulator (BolA2)

Organism: Chlamydomonas reinhardtii
Source: MapMan bin assignment (PLAZA 5.0)

Genes assigned to this bin (1):
- CHLRE_03g164550v5 (uncharacterized protein)

Identifier: 7.11.1.2.6
Parent bin: Coenzyme metabolism > iron-sulfur cluster assembly machinery > plastidial SUF system > transfer phase
